Glycerophospholipid metabolism in Sulfurisphaera ohwakuensis

Class: Membrane lipid metabolism. Proteins placed by automatic annotation (unreviewed entries).

Member: geranylgeranylglycerol-phosphate geranylgeranyltransferase (EC 2.5.1.42). Genes: D1869_08160 (A0A650CHA8)
  sn-3-O-(geranylgeranyl)glycerol 1-phosphate + (2E,6E,10E)-geranylgeranyl diphosphate = 2,3-bis-O-(geranylgeranyl)-sn-glycerol 1-phosphate + diphosphate [RHEA:18109]
Member: sn-glycerol-1-phosphate dehydrogenase (EC 1.1.1.261). Genes: egsA (D1869_01340, A0A650CE10)
  sn-glycerol 1-phosphate + NAD(+) = dihydroxyacetone phosphate + NADH + H(+) [RHEA:21412]
  sn-glycerol 1-phosphate + NADP(+) = dihydroxyacetone phosphate + NADPH + H(+) [RHEA:21416]
Member: phosphoglycerol geranylgeranyltransferase (EC 2.5.1.41). Genes: D1869_01095 (A0A650CDU1)
  sn-glycerol 1-phosphate + (2E,6E,10E)-geranylgeranyl diphosphate = sn-3-O-(geranylgeranyl)glycerol 1-phosphate + diphosphate [RHEA:23404]
Member: CDP-2,3-bis-(O-geranylgeranyl)-sn-glycerol synthase (EC 2.7.7.67). Genes: carS (D1869_02140, A0A650CE53)
  2,3-bis-O-(geranylgeranyl)-sn-glycerol 1-phosphate + CTP + H(+) = CDP-2,3-bis-O-(geranylgeranyl)-sn-glycerol + diphosphate [RHEA:25690]
